Escherichia coli ecMN1F

Carbohydrate-active enzymes of this genome, by CAZy family (locus or protein name [GenBank protein]).
Taxonomy ID: 562
Lineage: cellular organisms; Bacteria; Pseudomonadati; Pseudomonadota; Gammaproteobacteria; Enterobacterales; Enterobacteriaceae; Escherichia
Glycoside Hydrolases (GH) in 45 proteins; GlycosylTransferases (GT) in 43 proteins; Carbohydrate Esterases (CE) in 6 proteins; Carbohydrate-Binding Modules (CBM) in 10 proteins

GH1
  FNW43_18180 [QFG18840.1]
  FNW43_17240 [QFG18670.1]
  FNW43_22335 [QFG19612.1]
GH2
  FNW43_05080 [QFG16477.1]
  FNW43_11680 (UidA) [QFG17663.1]
  FNW43_19030 (EbgA) [QFG18999.1]
GH3
  FNW43_08945 (NagZ) [QFG17177.1]
  FNW43_14320 (BglX) [QFG18131.1]
GH4
  FNW43_01860 (MelA) [QFG15911.1]
  FNW43_12280 [QFG17773.1]
GH8
  FNW43_21305 (BcsZ) [QFG19424.1]
GH13
  FNW43_10060 [QFG17375.1]
  FNW43_13265 (AmyA) [QFG17955.1]
  FNW43_02470 (TreC) [QFG16024.1]
  FNW43_21530 (MalS) [QFG19466.1]
GH23
  FNW43_03260 (SltY) [QFG16159.1]
  FNW43_16485 (MltF) [QFG18539.1]
  FNW43_09405 (EmtA) [QFG17264.1]
  FNW43_18485 (MltC) [QFG19789.1]
GH23+CBM50+CBM50
  FNW43_04365 (MltD) [QFG16362.1]
GH24
  FNW43_11345 [QFG17604.1]
  FNW43_06140 [QFG16670.1]
GH25
  FNW43_14170 [QFG18104.1]
GH31
  FNW43_00645 (YihQ) [QFG15690.1]
  FNW43_21990 (YicI) [QFG19551.1]
GH37
  FNW43_09425 [QFG17268.1]
  FNW43_21245 (TreF) [QFG19412.1]
GH38
  FNW43_07040 (MngB) [QFG16827.1]
GH43+CBM91
  FNW43_04705 [QFG16412.1]
GH63
  FNW43_19050 [QFG19003.1]
GH65
  FNW43_10095 (YcjT) [QFG17382.1]
GH73
  FNW43_08820 (FlgJ) [QFG17152.1]
GH77
  FNW43_20725 (MalQ) [QFG19314.1]
GH102
  FNW43_17735 (MltA) [QFG18763.1]
GH103
  FNW43_17165 (MltB) [QFG18655.1]
GH186
  FNW43_08660 (MdoG) [QFG19708.1]
  FNW43_10660 [QFG17480.1]
GHnc
  FNW43_17955 [QFG18801.1]
  FNW43_21525 [QFG19465.1]
  FNW43_08895 (YceG) [QFG17167.1]
GT2
  FNW43_05170 [QFG16493.1]
  FNW43_08665 (MdoH) [QFG17122.1]
  FNW43_13950 (WcaA) [QFG18066.1]
  FNW43_13930 (WcaE) [QFG18062.1]
  FNW43_08530 (PgaC) [QFG17102.1]
  FNW43_15415 [QFG18338.1]
  FNW43_14930 (ArnC) [QFG18245.1]
  FNW43_21785 (WaaH) [QFG19512.1]
  FNW43_21315 (BcsA) [QFG19426.1]
GT4
  FNW43_13875 (WcaL) [QFG18052.1]
  FNW43_13905 (WcaI) [QFG18058.1]
  FNW43_13815 [QFG18041.1]
  FNW43_21850 (WaaB) [QFG19525.1]
  FNW43_21865 (RfaG) [QFG19528.1]
GT5
  FNW43_20785 (GlgA) [QFG19325.1]
GT8
  FNW43_21845 (WaaO) [QFG19524.1]
  FNW43_21840 (RfaJ) [QFG19523.1]
GT9
  FNW43_21815 (RfaC) [QFG19518.1]
  FNW43_21810 (RfaF) [QFG19517.1]
  FNW43_21825 [QFG19520.1]
  FNW43_21870 (RfaQ) [QFG19529.1]
GT19
  FNW43_04215 (LpxB) [QFG16339.1]
GT20
  FNW43_13100 (OtsA) [QFG17926.1]
GT26
  FNW43_00225 (RffM) [QFG15619.1]
GT28
  FNW43_03760 (MurG) [QFG16250.1]
GT30
  FNW43_21875 [QFG19530.1]
GT35
  FNW43_20780 [QFG19324.1]
  FNW43_20730 (MalP) [QFG19315.1]
GT51
  FNW43_16290 (PbpC) [QFG18501.1]
  FNW43_04045 (MrcB) [QFG16306.1]
  FNW43_19680 (MtgA) [QFG19120.1]
  FNW43_20625 (MrcA) [QFG19294.1]
GT56
  FNW43_00215 (RffT) [QFG15617.1]
GT73
  FNW43_21830 (WaaZ) [QFG19521.1]
GT83
  FNW43_14945 (ArnT) [QFG18248.1]
GT113
  FNW43_13825 (WbbI) [QFG19760.1]
GT119
  FNW43_06555 (MrdB) [QFG16748.1]
  FNW43_03755 (FtsW) [QFG16249.1]
GT120
  FNW43_00220 (WzyE) [QFG15618.1]
GT121
  FNW43_21820 [QFG19519.1]
GT131
  FNW43_13830 (WzY) [QFG18043.1]
GTnc
  FNW43_13940 (WcaC) [QFG18064.1]
  FNW43_06220 (NrfB) [QFG16684.1]
CE4+GH153
  FNW43_08535 (PgaB) [QFG17103.1]
CE8
  FNW43_07250 [QFG16860.1]
CE9
  FNW43_06750 (NagA) [QFG16778.1]
CE11
  FNW43_03790 (LpxC) [QFG16256.1]
CEnc
  FNW43_12275 (ChbG) [QFG17772.1]
  FNW43_02835 [QFG16082.1]
CBM5+CBM5+CBM5+CBM5+CBM5+GH18
  FNW43_20330 (ChiA) [QFG19236.1]
CBM34+GH13
  FNW43_05365 (MalZ) [QFG16527.1]
CBM48+GH13
  FNW43_20800 (GlgB) [QFG19328.1]
  FNW43_20795 (GlgX) [QFG19327.1]
CBM50
  FNW43_16990 (KbP) [QFG18626.1]
  FNW43_12905 (MepM) [QFG17889.1]
  FNW43_17995 [QFG18804.1]
  FNW43_17375 (NlpD) [QFG18696.1]